Organism: Zosterops lateralis melanops. Proteins placed by automatic annotation (unreviewed entries).

Member: non-specific serine/threonine protein kinase (EC 2.7.11.1). Genes: ENSZLMG00000005532.1 (A0A8D2P3S3)
  L-seryl-[protein] + ATP = O-phospho-L-seryl-[protein] + ADP + H(+) [RHEA:17989]
  L-threonyl-[protein] + ATP = O-phospho-L-threonyl-[protein] + ADP + H(+) [RHEA:46608]
Member: small monomeric GTPase (EC 3.6.5.2). Genes: ENSZLMG00000003731.1 (A0A8D2NYU4)
  GTP + H2O = GDP + phosphate + H(+) [RHEA:19669]
Other members. Genes: ENSZLMG00000000976.1 (A0A8D2NJY9), ENSZLMG00000000969.1 (A0A8D2NL00), ENSZLMG00000000453.1 (A0A8D2NM80), ENSZLMG00000001691.1 (A0A8D2NMZ9), ENSZLMG00000000788.1 (A0A8D2NN40), ENSZLMG00000001893.1 (A0A8D2NN49), ENSZLMG00000000221.1 (A0A8D2NN94), ENSZLMG00000001187.1 (A0A8D2NNN6), ENSZLMG00000001832.1 (A0A8D2NP31), ENSZLMG00000001838.1 (A0A8D2NPL5), ENSZLMG00000000739.1 (A0A8D2NPU6), ENSZLMG00000002077.1 (A0A8D2NPW0), ENSZLMG00000000808.1 (A0A8D2NQ28), ENSZLMG00000000407.1 (A0A8D2NRD8), ENSZLMG00000002785.1 (A0A8D2NSK0), ENSZLMG00000002418.1 (A0A8D2NST1), ENSZLMG00000002795.1 (A0A8D2NST2), ENSZLMG00000001740.1 (A0A8D2NT09), ENSZLMG00000002361.1 (A0A8D2NT38), ENSZLMG00000002472.1 (A0A8D2NTY5), ENSZLMG00000003076.1 (A0A8D2NUH2), ENSZLMG00000002975.1 (A0A8D2NV91), ENSZLMG00000003080.1 (A0A8D2NVA0), ENSZLMG00000003873.1 (A0A8D2NVK7), ENSZLMG00000004129.1 (A0A8D2NWJ9), ENSZLMG00000004173.1 (A0A8D2NXY5), RNF168 (A0A8D2NXZ4), ENSZLMG00000004980.1 (A0A8D2NZ70), ENSZLMG00000002816.1 (A0A8D2NZP7), ENSZLMG00000004265.1 (A0A8D2P077), ENSZLMG00000005021.1 (A0A8D2P0L9), ENSZLMG00000005175.1 (A0A8D2P146), ENSZLMG00000005746.1 (A0A8D2P1U5), ENSZLMG00000005842.1 (A0A8D2P229), ENSZLMG00000006010.1 (A0A8D2P2Q5), ENSZLMG00000006119.1 (A0A8D2P381), ENSZLMG00000005048.1 (A0A8D2P580), ENSZLMG00000006024.1 (A0A8D2P648), ENSZLMG00000005387.1 (A0A8D2P6D9), ENSZLMG00000007052.1 (A0A8D2P6M0), ENSZLMG00000006055.1 (A0A8D2P6N1), ENSZLMG00000004801.1 (A0A8D2P6P3), ENSZLMG00000006572.1 (A0A8D2P746), ENSZLMG00000007009.1 (A0A8D2P7B5), ENSZLMG00000006950.1 (A0A8D2P8B9), ENSZLMG00000005329.1 (A0A8D2P8K0), ENSZLMG00000005384.1 (A0A8D2P8Q7), ENSZLMG00000005576.1 (A0A8D2P9D6), ENSZLMG00000007673.1 (A0A8D2P9F0), ENSZLMG00000006446.1 (A0A8D2PA55), ENSZLMG00000006467.1 (A0A8D2PA64), ENSZLMG00000007779.1 (A0A8D2PAQ1), ENSZLMG00000008258.1 (A0A8D2PAW7), ENSZLMG00000006955.1 (A0A8D2PBX1), ENSZLMG00000006984.1 (A0A8D2PC08), ENSZLMG00000008668.1 (A0A8D2PCP0), ENSZLMG00000009327.1 (A0A8D2PES3), ENSZLMG00000009593.1 (A0A8D2PFK5), RNF8 (A0A8D2PFW1), ENSZLMG00000008230.1 (A0A8D2PGF0), ENSZLMG00000009130.1 (A0A8D2PH61), ENSZLMG00000010072.1 (A0A8D2PIG8), ENSZLMG00000009617.1 (A0A8D2PIY5), ENSZLMG00000010577.1 (A0A8D2PJ18), ENSZLMG00000010427.1 (A0A8D2PJC8), ENSZLMG00000010721.1 (A0A8D2PJX7), ENSZLMG00000010305.1 (A0A8D2PJZ9), ENSZLMG00000010931.1 (A0A8D2PKA3), ENSZLMG00000011183.1 (A0A8D2PKU3), ENSZLMG00000010335.1 (A0A8D2PL88), ENSZLMG00000010928.1 (A0A8D2PLE1), ENSZLMG00000011462.1 (A0A8D2PMK2), ENSZLMG00000010014.1 (A0A8D2PMN4), ENSZLMG00000010480.1 (A0A8D2PNI8), ENSZLMG00000011798.1 (A0A8D2PNS5), ENSZLMG00000011115.1 (A0A8D2PNV6), ENSZLMG00000011423.1 (A0A8D2PNW4), ENSZLMG00000011472.1 (A0A8D2PQ49), ENSZLMG00000011036.1 (A0A8D2PQE3), ENSZLMG00000012063.1 (A0A8D2PRB2), ENSZLMG00000012698.1 (A0A8D2PSF1), ENSZLMG00000013564.1 (A0A8D2PUW3), ENSZLMG00000013044.1 (A0A8D2PUZ1), ENSZLMG00000012576.1 (A0A8D2PV01), ENSZLMG00000012190.1 (A0A8D2PVA6), ENSZLMG00000013821.1 (A0A8D2PVX0), ENSZLMG00000013744.1 (A0A8D2PW14), ENSZLMG00000013725.1 (A0A8D2PWB5), ENSZLMG00000013920.1 (A0A8D2PWJ4), ENSZLMG00000013474.1 (A0A8D2PWM6), ENSZLMG00000014120.1 (A0A8D2PWR6), ENSZLMG00000014330.1 (A0A8D2PXL2), ENSZLMG00000012200.1 (A0A8D2PXT4), ENSZLMG00000014568.1 (A0A8D2PZ57), ENSZLMG00000014723.1 (A0A8D2PZ91), ENSZLMG00000013746.1 (A0A8D2PZD2), ENSZLMG00000013802.1 (A0A8D2Q2L5), ENSZLMG00000001034.1 (A0A8D2QL47), ENSZLMG00000001168.1 (A0A8D2QL79), ENSZLMG00000001875.1 (A0A8D2QLP7), ENSZLMG00000002348.1 (A0A8D2QM13), ENSZLMG00000002389.1 (A0A8D2QM28), ENSZLMG00000002455.1 (A0A8D2QMN7), ENSZLMG00000003662.1 (A0A8D2QMZ1), ENSZLMG00000002916.1 (A0A8D2QN02), ENSZLMG00000003839.1 (A0A8D2QN33), ENSZLMG00000003959.1 (A0A8D2QNQ0), ENSZLMG00000006293.1 (A0A8D2QPT9), ENSZLMG00000007368.1 (A0A8D2QQL1), ENSZLMG00000008770.1 (A0A8D2QRK3), ENSZLMG00000008805.1 (A0A8D2QS05), ENSZLMG00000010221.1 (A0A8D2QSK0), ENSZLMG00000010632.1 (A0A8D2QST9), ENSZLMG00000011918.1 (A0A8D2QTP6), ENSZLMG00000013344.1 (A0A8D2QUQ7), ENSZLMG00000012711.1 (A0A8D2QUS9), ENSZLMG00000013490.1 (A0A8D2QUU5)

Pathway: protein ubiquitination (protein modification) in Zosterops lateralis melanops.
